AGORA2 Cutibacterium acnes PA 21 1 L1: Tyrosine metabolism
Organism: Cutibacterium acnes PA 21 1 L1
4 reactions and 5 genes.

reaction | equation | compartment | EC | gene rule | PMID
Arogenate dehydrogenase (NAD+) | L-Arogenate + NAD+ ⇌ CO2 + NADH + L-tyrosine | cytosol | 1.3.1.43 | Cutibacterium_acnes_PA_21_1_L1__.RAST.CDS.1295 | -
Arogenate dehydrogenase (NADP+) | L-Arogenate + NADP+ ⇌ CO2 + NADPH + L-tyrosine | cytosol | 1.3.1.78 | Cutibacterium_acnes_PA_21_1_L1__.RAST.CDS.1295 | -
Tyrosine Transaminase | 2-Oxoglutarate + L-tyrosine ⇌ 3-(4-hydroxyphenyl)pyruvate + L-glutamate | cytosol | 2.6.1.1, 2.6.1.5, 2.6.1.57, 2.6.1.9 | Cutibacterium_acnes_PA_21_1_L1__.RAST.CDS.945 or (Cutibacterium_acnes_PA_21_1_L1__.RAST.CDS.36 and Cutibacterium_acnes_PA_21_1_L1__.RAST.CDS.1237) | -
4-Hydroxyphenylpyruvate:Oxygen Oxidoreductase | 3-(4-hydroxyphenyl)pyruvate + O2 → CO2 + homogentisate | cytosol | 1.13.11.27 | Cutibacterium_acnes_PA_21_1_L1__.RAST.CDS.399 | -

Genes: Cutibacterium_acnes_PA_21_1_L1__.RAST.CDS.399, Cutibacterium_acnes_PA_21_1_L1__.RAST.CDS.1295, Cutibacterium_acnes_PA_21_1_L1__.RAST.CDS.945, Cutibacterium_acnes_PA_21_1_L1__.RAST.CDS.36, Cutibacterium_acnes_PA_21_1_L1__.RAST.CDS.1237